# Amino sugar and nucleotide sugar metabolism - Staphylococcus halotolerans
KEGG pathway stam00520
Organism: Staphylococcus halotolerans (Prokaryotes > Bacteria > Bacilli > Staphylococcus)
Projected from a reference pathway through KEGG orthologs, so not all of it need apply to this organism.
Only part of this genome's gene assignments is listed here.
Class: Metabolism > Glycan biosynthesis and metabolism

UDP-MurNAc biosynthesis, Fru-6P => UDP-MurNAc (module M00995, complete in this genome)
Step 1: D-Fructose 6-phosphate => D-Glucosamine 6-phosphate. L-Glutamine + D-Fructose 6-phosphate <=> L-Glutamate + D-Glucosamine 6-phosphate (R00768, EC 2.6.1.16). Catalysed by glutamine---fructose-6-phosphate transaminase (isomerizing): glmS (AAB980_013625).
Step 2: D-Glucosamine 6-phosphate <=> alpha-D-Glucosamine 1-phosphate. Reaction R02060.
Step 3: alpha-D-Glucosamine 1-phosphate => N-Acetyl-alpha-D-glucosamine 1-phosphate. Acetyl-CoA + alpha-D-Glucosamine 1-phosphate <=> CoA + N-Acetyl-alpha-D-glucosamine 1-phosphate (R05332, EC 2.3.1.157). Catalysed by bifunctional UDP-N-acetylglucosamine pyrophosphorylase / glucosamine-1-phosphate N-acetyltransferase: glmU (AAB980_007720).
Step 4: N-Acetyl-alpha-D-glucosamine 1-phosphate => UDP-N-acetyl-alpha-D-glucosamine. UTP + N-Acetyl-alpha-D-glucosamine 1-phosphate <=> Diphosphate + UDP-N-acetyl-alpha-D-glucosamine (R00416, EC 2.7.7.23). Catalysed by bifunctional UDP-N-acetylglucosamine pyrophosphorylase / glucosamine-1-phosphate N-acetyltransferase: glmU.
Step 5: UDP-N-acetyl-alpha-D-glucosamine => UDP-N-acetyl-3-(1-carboxyvinyl)-D-glucosamine. Phosphoenolpyruvate + UDP-N-acetyl-alpha-D-glucosamine <=> UDP-N-acetyl-3-(1-carboxyvinyl)-D-glucosamine + Orthophosphate (R00660, EC 2.5.1.7). Catalysed by UDP-N-acetylglucosamine 1-carboxyvinyltransferase: murA (AAB980_013905).
Step 6: UDP-N-acetyl-3-(1-carboxyvinyl)-D-glucosamine => UDP-N-acetylmuramate. Reaction R03191 or R03192.

Further reactions
* UDP-glucose <=> UDP-alpha-D-galactose (R00291, EC 5.1.3.2). Catalysed by UDP-glucose 4-epimerase: galE (AAB980_013070).
* N-Acetyl-D-glucosamine => N-Acetyl-D-glucosamine 6-phosphate. Protein N(pi)-phospho-L-histidine + N-Acetyl-D-glucosamine <=> Protein histidine + N-Acetyl-D-glucosamine 6-phosphate (R05199, EC 2.7.1.193). Catalysed by sugar PTS system EIIA component: AAB980_002570.
* N-Acetylmuramate => N-Acetylmuramic acid 6-phosphate. N-Acetylmuramate + Protein N(pi)-phospho-L-histidine <=> N-Acetylmuramic acid 6-phosphate + Protein histidine (R08559, EC 2.7.1.192). Catalysed by sugar PTS system EIIA component: AAB980_002570.
* D-Glucose => alpha-D-Glucose 6-phosphate. Protein N(pi)-phospho-L-histidine + D-Glucose <=> Protein histidine + alpha-D-Glucose 6-phosphate (R02738, EC 2.7.1.199). Catalysed by sugar PTS system EIIA component: AAB980_002570; glucose PTS system EIICBA or EIICB component: ptsG (AAB980_011615).

Modules complete in this genome
* UDP-GlcNAc biosynthesis, prokaryotes, Fru-6P => UDP-GlcNAc (M00909)
* UDP-MurNAc biosynthesis, Fru-6P => UDP-MurNAc (M00995)
